XMP biosynthesis via salvage pathway in Clostridium saccharobutylicum DSM 13864

Class: Purine metabolism. Proteins placed by automatic annotation (unreviewed entries).

Sub-pathway: XMP from xanthine
Step 1 of 1: xanthine phosphoribosyltransferase (EC 2.4.2.22). Genes: xpt (CLSA_c25920, U5MSR5)
  XMP + diphosphate = xanthine + 5-phospho-alpha-D-ribose 1-diphosphate [RHEA:10800]
